One subsystem of Gut microbiome atlas model msp_1824, a genome-scale metabolic model of unclassified Prevotella (metagenomic species pangenome msp_1824): 3 reactions.
The model file names no subsystems; reactions are grouped by the subsystem or pathway that their identifiers have in BiGG, VMH, KEGG or MetaCyc, so a group may be only a fragment of its pathway.

1. rxn07804, EC 1.-.-.-
   2 NADPH + 2 H+ + Trinitrotoluene => H2O + 2 NADP + 4-Hydroxylamino-2,6-dinitrotoluene  (cytosol)

2. rxn07807, EC 1.-.-.-
   2 NADH + 2 H+ + Trinitrotoluene => H2O + 2 NAD + 4-Hydroxylamino-2,6-dinitrotoluene  (cytosol)

3. rxn07832, EC 1.-.-.-
   2 NADH + 2 H+ + Trinitrotoluene <=> H2O + 2 NAD + 2-Hydroxylamino-4,6-dinitrotoluene  (cytosol)

Subsystem: Nitrotoluene degradation